# ifng
Organism: Xenopus tropicalis

Receptors in cell-cell communication lists:
ifngr1: listed by ConnectomeDB2025; inferred from the human pair; PMID 10811850, 10986460, 11250200, 12165521